EMBL GEMs Actinotignum schaalii CCUG 27420: Reactions with no subsystem
Organism: Actinotignum schaalii CCUG 27420
11 reactions and 7 genes.

1. Acetohydroxy acid isomeroreductase, EC 1.1.1.86
   (S)-2-Acetolactate + H+ + NADPH => (R)-2,3-Dihydroxy-3-methylbutanoate + NADP+  (cytosol)
   Genes: ilvC

2. 3-ketoacyl-CoA thiolase, EC 2.3.1.9
   3-Oxododecanoyl-CoA + CoA => Acetyl-CoA + Decanoyl-CoA (n-C10:0CoA)  (cytosol)

3. Hydroxymethylglutaryl CoA synthase (ir), EC 2.3.3.10
   Acetoacetyl-CoA + Acetyl-CoA + H2O => CoA + H+ + Hydroxymethylglutaryl CoA  (cytosol)
   Genes: FB03_RS00135

4. Hydroxymethylglutaryl CoA reductase (ir), EC 1.1.1.34
   2 H+ + 2 NADPH + Hydroxymethylglutaryl CoA => CoA + 2 NADP+ + R Mevalonate  (cytosol)

5. Phosphoglycerate kinase
   3-Phospho-D-glyceroyl phosphate + ADP <=> 3-Phospho-D-glycerate + ATP  (cytosol)
   Genes: FB03_RS02015

6. Phosphoglycerate mutase, EC 5.4.2.12
   3-Phospho-D-glycerate <=> D-Glycerate 2-phosphate  (cytosol)
   Genes: FB03_RS02705

7. PPGKr, EC 3.1.3.9
   D-Glucose 6-phosphate + H2O => D-Glucose + Phosphate  (cytosol)
   Genes: WP_081689990.1

8. Phosphonate hydrogenase (periplasm)
   H2O + Phosphonate => H2 + Phosphate  (periplasm)
   Genes: phoA

9. Biomass reaction
   0.000215957 10-Formyltetrahydrofolate + 0.497466 L-Alanine + 0.000215957 S-Adenosyl-L-methionine + 0.286451 L-Arginine + 0.233442 L-Asparagine + 0.233442 L-Aspartate + 52.4155 ATP + 0.00504062 Calcium + 0.00504062 Chloride + 0.000557809 CoA + 9.68419e-05 Co2+ + 0.129292 CTP + 0.000686609 Cu2+ + 0.0886878 L-Cysteine + 0.0253397 DATP + 0.0261638 DCTP + 0.0261638 DGTP + 0.0253397 DTTP + 0.000215957 FAD + 0.00650293 Fe2+ + 0.00756142 Fe3+ + 0.254849 L-Glutamine + 0.254849 L-Glutamate + 0.59329 Glycine + 0.208303 GTP + 47.0666 H2O + 0.0917461 L-Histidine + 0.281354 L-Isoleucine + 0.189029 Potassium + 0.436303 L-Leucine + 0.332324 L-Lysine + 0.148832 L-Methionine + 0.00840103 Magnesium + 0.000215957 5,10-Methylenetetrahydrofolate + 0.000669178 Mn2+ + 9.68419e-05 Menaquinol 8 + 0.00177318 NAD+ + 0.000432883 NADP+ + 0.179414 L-Phenylalanine + 0.214074 L-Proline + 0.000215957 Pyridoxal 5'-phosphate + 0.000215957 Riboflavin + 0.208977 L-Serine + 0.004201 Sulfate + 0.000215957 5,6,7,8-Tetrahydrofolate + 0.000215957 Thiamine diphosphate + 0.245675 L-Threonine + 0.0550478 L-Tryptophan + 0.133541 L-Tyrosine + 0.0968419 Undecaprenyl-diphospho-N-acetylmuramoyl-(N-acetylglucosamine)-L-ala-D-glu-meso-2,6-diaminopimeloyl-D-ala-D-ala + 0.139553 UTP + 0.409798 L-Valine + 0.000330231 Zinc => 52.2462 ADP + 52.2462 H+ + 52.242 Phosphate + 0.749462 Diphosphate  (cytosol)

10. Cystathionine b lyase
   H2O + L Cystathionine => L-Homocysteine + Ammonium + Pyruvate  (cytosol)
   Genes: FB03_RS05070

11. Cystathionine b synthase
   L-Homocysteine + L-Serine => H2O + L Cystathionine  (cytosol)